DIXDC1: predicted functional interactions
Reactome functional interaction network. Organism: Homo sapiens.

DIXDC1 has a predicted functional interaction (classifier score) with AXIN1 (0.91), DVL2 (0.89), NDEL1 (0.88).